Chorismate biosynthesis in Gossypium harknessii

Class: Metabolic intermediate biosynthesis. Proteins placed by automatic annotation (unreviewed entries).

Sub-pathway: chorismate from D-erythrose 4-phosphate and phosphoenolpyruvate
Step 1 of 7: 3-deoxy-7-phosphoheptulonate synthase (EC 2.5.1.54). Genes: Gohar_024066 (A0A7J9HEQ9), Gohar_024065 (A0A7J9HER4), Gohar_000461 (A0A7J9I0R1), Gohar_000460 (A0A7J9I3I2), Gohar_022134 (A0A7J9I6N7)
  D-erythrose 4-phosphate + phosphoenolpyruvate + H2O = 7-phospho-2-dehydro-3-deoxy-D-arabino-heptonate + phosphate [RHEA:14717]
Step 5 of 7: shikimate kinase (EC 2.7.1.71). Genes: Gohar_013619 (A0A7J9H0Q7)
  shikimate + ATP = 3-phosphoshikimate + ADP + H(+) [RHEA:13121]
Step 6 of 7: 3-phosphoshikimate 1-carboxyvinyltransferase (EC 2.5.1.19). Genes: Gohar_015517 (A0A7J9G069), Gohar_004672 (A0A7J9H5K8)
  3-phosphoshikimate + phosphoenolpyruvate = 5-O-(1-carboxyvinyl)-3-phosphoshikimate + phosphate [RHEA:21256]
Step 7 of 7: chorismate synthase (EC 4.2.3.5). Genes: Gohar_024620 (A0A7J9HGG3), Gohar_027542 (A0A7J9HV56)
  5-O-(1-carboxyvinyl)-3-phosphoshikimate = chorismate + phosphate [RHEA:21020]

Not placed at a step:
Other members. Genes: Gohar_007760 (A0A7J9GJP1), Gohar_021371 (A0A7J9IC17)
